# RNA processing > RNA 3'-end processing > mRNA polyadenylation > Cleavage Stimulatory Factor (CstF) complex > component CstF77/Rna14

Organism: Acer truncatum
Source: MapMan bin assignment (PLAZA 5.0)

Genes assigned to this bin (1):
- Atru.chr1.2074

Identifier: 16.3.1.3.1
Parent bin: RNA processing > RNA 3'-end processing > mRNA polyadenylation > Cleavage Stimulatory Factor (CstF) complex
